A KEGG organism pathway
Organism: Camellia sinensis (tea plant) (Eukaryotes > Plants > Eudicots > Tea family)
Genes are placed on KEGG's reference pathway by orthology. The organism may not use every step.

[Genes]
* 114261808: F-actin-capping protein subunit beta [K10365]
* LOS2 (114262607): enolase 1-like [K01689; EC 4.2.1.11]
* 114265305: F-actin-capping protein subunit beta [K10365]
* 114265667: cytosolic enolase 3-like [K01689; EC 4.2.1.11]
* CPA (114269598): F-actin-capping protein subunit alpha [K10364]
* 114269944: AMP deaminase-like isoform X1 [K01490; EC 3.5.4.6]
* 114272925: F-actin-capping protein subunit beta [K10365]
* 114274937: enolase 2-like [K01689; EC 4.2.1.11]
* 114281324: enolase 2-like [K01689; EC 4.2.1.11]
* 114281848: enolase 1, chloroplastic [K01689; EC 4.2.1.11]
* 114291284: AMP deaminase-like [K01490; EC 3.5.4.6]
* 114294955: AMP deaminase-like isoform X1 [K01490; EC 3.5.4.6]
* ENO1 (114296007): enolase 1, chloroplastic [K01689; EC 4.2.1.11]
* ENOC (114297323): cytosolic enolase 3 isoform X1 [K01689; EC 4.2.1.11]
* 114297918: enolase [K01689; EC 4.2.1.11]
* 114298999: SUN domain-containing protein 1/2 [K19347]
* 114300939: F-actin-capping protein subunit beta [K10365]
* FAC1 (114318525): LOW QUALITY PROTEIN: AMP deaminase [K01490; EC 3.5.4.6]

Name of this pathway: Cytoskeleton in muscle cells - Camellia sinensis (tea plant)
KEGG pathway csin04820
Class: Cellular Processes > Cell motility

[Related pathways]
* Motor proteins
